# Peptidoglycan biosynthesis - Achromobacter xylosoxidans A8
KEGG pathway axy00550
Organism: Achromobacter xylosoxidans A8 (Prokaryotes > Bacteria > Betaproteobacteria > Achromobacter)
Projected from a reference pathway through KEGG orthologs, so not all of it need apply to this organism.
Class: Metabolism > Glycan biosynthesis and metabolism

Peptidoglycan is a macromolecule made of long aminosugar strands cross-linked by short peptides. It forms the cell wall in bacteria surrounding the cytoplasmic membrane. The glycan strands are typically comprised of repeating N-acetylglucosamine (GlcNAc) and N-acetylmuramic acid (MurNAc) disaccharides. Each MurNAc is linked to a peptide of three to five amino acid residues. Disaccharide subunits are first assembled on the cytoplasmic side of the bacterial membrane on a polyisoprenoid anchor (lipid I and II). Polymerization of disaccharide subunits by transglycosylases and cross-linking of glycan strands by transpeptidases occur on the other side of the membrane. Bacterial cell wall biosynthesis inhibitors form a major class of antibiotics.

Reactions
- UDP-N-acetyl-alpha-D-glucosamine => UDP-N-acetyl-3-(1-carboxyvinyl)-D-glucosamine. Phosphoenolpyruvate + UDP-N-acetyl-alpha-D-glucosamine <=> UDP-N-acetyl-3-(1-carboxyvinyl)-D-glucosamine + Orthophosphate (R00660, EC 2.5.1.7). Catalysed by UDP-N-acetylglucosamine 1-carboxyvinyltransferase: murA (AXYL_00192), AXYL_03827.
- UDP-N-acetyl-3-(1-carboxyvinyl)-D-glucosamine => UDP-N-acetylmuramate. UDP-N-acetylmuramate + NAD+ <=> UDP-N-acetyl-3-(1-carboxyvinyl)-D-glucosamine + NADH + H+ (R03191, EC 1.3.1.98). Catalysed by UDP-N-acetylmuramate dehydrogenase: murB (AXYL_01161).
- UDP-N-acetylmuramate => UDP-N-acetylmuramoyl-L-alanine. ATP + UDP-N-acetylmuramate + L-Alanine <=> ADP + Orthophosphate + UDP-N-acetylmuramoyl-L-alanine (R03193, EC 6.3.2.8). Catalysed by UDP-N-acetylmuramate--alanine ligase: murC (AXYL_00790).
- UDP-N-acetylmuramoyl-L-alanine => UDP-N-acetylmuramoyl-L-alanyl-D-glutamate. ATP + UDP-N-acetylmuramoyl-L-alanine + D-Glutamate <=> ADP + Orthophosphate + UDP-N-acetylmuramoyl-L-alanyl-D-glutamate (R02783, EC 6.3.2.9). Catalysed by UDP-N-acetylmuramoylalanine--D-glutamate ligase: murD (AXYL_00787).
- UDPMurNAc(oyl-L-Ala-D-gamma-Glu-L-Lys-D-Ala-D-Ala) + di-trans,poly-cis-Undecaprenyl phosphate => MurAc(oyl-L-Ala-D-gamma-Glu-L-Lys-D-Ala-D-Ala)-diphospho-undecaprenol. UDPMurNAc(oyl-L-Ala-D-gamma-Glu-L-Lys-D-Ala-D-Ala) + di-trans,poly-cis-Undecaprenyl phosphate <=> UMP + MurAc(oyl-L-Ala-D-gamma-Glu-L-Lys-D-Ala-D-Ala)-diphospho-undecaprenol (R05629, EC 2.7.8.13). Catalysed by phospho-N-acetylmuramoyl-pentapeptide-transferase: mraY (AXYL_00786).
- MurAc(oyl-L-Ala-D-gamma-Glu-L-Lys-D-Ala-D-Ala)-diphospho-undecaprenol => Undecaprenyl-diphospho-N-acetylmuramoyl-(N-acetylglucosamine)-L-alanyl-gamma-D-glutamyl-L-lysyl-D-alanyl-D-alanine. MurAc(oyl-L-Ala-D-gamma-Glu-L-Lys-D-Ala-D-Ala)-diphospho-undecaprenol + UDP-N-acetyl-alpha-D-glucosamine <=> Undecaprenyl-diphospho-N-acetylmuramoyl-(N-acetylglucosamine)-L-alanyl-gamma-D-glutamyl-L-lysyl-D-alanyl-D-alanine + UDP (R05662, EC 2.4.1.227). Catalysed by UDP-N-acetylglucosamine--N-acetylmuramyl-(pentapeptide) pyrophosphoryl-undecaprenol N-acetylglucosamine transferase: murG (AXYL_00789).
- UDP-N-acetylmuramoyl-L-alanyl-D-glutamate => UDP-N-acetylmuramoyl-L-alanyl-gamma-D-glutamyl-meso-2,6-diaminopimelate. ATP + UDP-N-acetylmuramoyl-L-alanyl-D-glutamate + meso-2,6-Diaminoheptanedioate <=> ADP + Orthophosphate + UDP-N-acetylmuramoyl-L-alanyl-gamma-D-glutamyl-meso-2,6-diaminopimelate (R02788, EC 6.3.2.13). Catalysed by MurE/MurF fusion protein: murE (AXYL_00785).
- UDP-N-acetylmuramoyl-L-alanyl-gamma-D-glutamyl-meso-2,6-diaminopimelate + D-Alanyl-D-alanine => UDP-N-acetylmuramoyl-L-alanyl-D-glutamyl-6-carboxy-L-lysyl-D-alanyl-D-alanine. ATP + UDP-N-acetylmuramoyl-L-alanyl-gamma-D-glutamyl-meso-2,6-diaminopimelate + D-Alanyl-D-alanine <=> ADP + Orthophosphate + UDP-N-acetylmuramoyl-L-alanyl-D-glutamyl-6-carboxy-L-lysyl-D-alanyl-D-alanine (R04617, EC 6.3.2.10). Catalysed by MurE/MurF fusion protein: murE.
- UDP-N-acetylmuramoyl-L-alanyl-D-glutamyl-6-carboxy-L-lysyl-D-alanyl-D-alanine + di-trans,poly-cis-Undecaprenyl phosphate => Undecaprenyl-diphospho-N-acetylmuramoyl-L-alanyl-D-glutamyl-meso-2,6-diaminopimeloyl-D-alanyl-D-alanine. UDP-N-acetylmuramoyl-L-alanyl-D-glutamyl-6-carboxy-L-lysyl-D-alanyl-D-alanine + di-trans,poly-cis-Undecaprenyl phosphate <=> UMP + Undecaprenyl-diphospho-N-acetylmuramoyl-L-alanyl-D-glutamyl-meso-2,6-diaminopimeloyl-D-alanyl-D-alanine (R05630, EC 2.7.8.13). Catalysed by phospho-N-acetylmuramoyl-pentapeptide-transferase: mraY.
- Undecaprenyl-diphospho-N-acetylmuramoyl-L-alanyl-D-glutamyl-meso-2,6-diaminopimeloyl-D-alanyl-D-alanine => Undecaprenyl-diphospho-N-acetylmuramoyl-(N-acetylglucosamine)-L-alanyl-D-glutamyl-meso-2,6-diaminopimeloyl-D-alanyl-D-alanine. Undecaprenyl-diphospho-N-acetylmuramoyl-L-alanyl-D-glutamyl-meso-2,6-diaminopimeloyl-D-alanyl-D-alanine + UDP-N-acetyl-alpha-D-glucosamine <=> Undecaprenyl-diphospho-N-acetylmuramoyl-(N-acetylglucosamine)-L-alanyl-D-glutamyl-meso-2,6-diaminopimeloyl-D-alanyl-D-alanine + UDP (R05032, EC 2.4.1.227). Catalysed by UDP-N-acetylglucosamine--N-acetylmuramyl-(pentapeptide) pyrophosphoryl-undecaprenol N-acetylglucosamine transferase: murG.
- UDP-N-acetyl-3-(1-carboxyvinyl)-D-glucosamine => UDP-N-acetylmuramate. UDP-N-acetylmuramate + NADP+ <=> UDP-N-acetyl-3-(1-carboxyvinyl)-D-glucosamine + NADPH + H+ (R03192, EC 1.3.1.98). Catalysed by UDP-N-acetylmuramate dehydrogenase: murB.
- D-Alanine <=> D-Alanyl-D-alanine. ATP + 2 D-Alanine <=> ADP + Orthophosphate + D-Alanyl-D-alanine (R01150, EC 6.3.2.4). Catalysed by D-alanine-D-alanine ligase: ddl (AXYL_00791).
- trans,trans-Farnesyl diphosphate => di-trans,poly-cis-Undecaprenyl diphosphate. trans,trans-Farnesyl diphosphate + 8 Isopentenyl diphosphate <=> di-trans,poly-cis-Undecaprenyl diphosphate + 8 Diphosphate (R06447, EC 2.5.1.31). Catalysed by undecaprenyl diphosphate synthase: uppS (AXYL_02805).
- di-trans,poly-cis-Undecaprenyl diphosphate => di-trans,poly-cis-Undecaprenyl phosphate. di-trans,poly-cis-Undecaprenyl diphosphate + H2O <=> di-trans,poly-cis-Undecaprenyl phosphate + Orthophosphate (R05627, EC 3.6.1.27). Catalysed by undecaprenyl-diphosphatase: uppP (AXYL_04544); undecaprenyl-diphosphatase: ybjG (AXYL_05243).

Other genes on the map
- mtgA (AXYL_00611): monofunctional biosynthetic peptidoglycan transglycosylase [K03814; EC 2.4.99.28]
- AXYL_02328: penicillin-binding protein 1A 1 [K05366; EC 2.4.99.28, 3.4.16.4]
- AXYL_06377: penicillin-binding protein 1A 2 [K05366; EC 2.4.99.28, 3.4.16.4]
- pbpC (AXYL_04131): penicillin-binding protein 1C [K05367; EC 2.4.99.28]
- ftsW (AXYL_00788): cell division protein FtsW [K03588; EC 2.4.99.28]
- mrdB (AXYL_06162): rod shape-determining protein RodA [K05837; EC 2.4.99.28]
- mrdA (AXYL_06163): penicillin-binding protein 2 [K05515; EC 3.4.16.4]
- ftsI (AXYL_00784): peptidoglycan glycosyltransferase [K03587; EC 3.4.16.4]
- AXYL_04813: D-alanyl-D-alanine carboxypeptidase DacC 1 [K07258; EC 3.4.16.4]
- AXYL_06269: D-alanyl-D-alanine carboxypeptidase DacC 2 [K07258; EC 3.4.16.4]
- dacB (AXYL_05139): D-alanyl-D-alanine carboxypeptidase/D-alanyl-D-alanine-endopeptidase [K07259; EC 3.4.16.4, 3.4.21.-]

Compounds on the reference map, across all species
UDP-N-acetyl-alpha-D-glucosamine; D-Alanine; trans,trans-Farnesyl diphosphate; UDP-N-acetylmuramoyl-L-alanyl-D-glutamate; D-Alanyl-D-alanine; UDP-N-acetylmuramate; UDP-N-acetylmuramoyl-L-alanine; di-trans,poly-cis-Undecaprenyl diphosphate; UDP-N-acetyl-3-(1-carboxyvinyl)-D-glucosamine; UDPMurNAc(oyl-L-Ala-D-gamma-Glu-L-Lys-D-Ala-D-Ala); MurAc(oyl-L-Ala-D-gamma-Glu-L-Lys-D-Ala-D-Ala)-diphospho-undecaprenol; UDP-N-acetylmuramoyl-L-alanyl-gamma-D-glutamyl-meso-2,6-diaminopimelate; UDP-N-acetylmuramoyl-L-alanyl-D-glutamyl-6-carboxy-L-lysyl-D-alanyl-D-alanine; UDP-N-acetylmuramoyl-L-alanyl-gamma-D-glutamyl-L-lysine; Undecaprenyl-diphospho-N-acetylmuramoyl-(N-acetylglucosamine)-L-alanyl-gamma-D-glutamyl-L-lysyl-D-alanyl-D-alanine; Undecaprenyl-diphospho-N-acetylmuramoyl-(N-acetylglucosamine)-L-alanyl-D-isoglutaminyl-L-lysyl-D-alanyl-D-alanine; Undecaprenyl-diphospho-N-acetylmuramoyl-(N-acetylglucosamine)-L-alanyl-D-isoglutaminyl-L-lysyl-(glycyl)5-D-alanyl-D-alanine; Crosslinked peptidoglycan; Undecaprenyl-diphospho-N-acetylmuramoyl-L-alanyl-D-glutamyl-meso-2,6-diaminopimeloyl-D-alanyl-D-alanine; Undecaprenyl-diphospho-N-acetylmuramoyl-(N-acetylglucosamine)-L-alanyl-D-glutamyl-meso-2,6-diaminopimeloyl-D-alanyl-D-alanine; Undecaprenyl-diphospho-N-acetylmuramoyl-(N-acetylglucosamine)-L-alanyl-D-isoglutaminyl-L-lysyl-(glycyl)-D-alanyl-D-alanine; Undecaprenyl-diphospho-N-acetylmuramoyl-(N-acetylglucosamine)-L-alanyl-D-isoglutaminyl-L-lysyl-(glycyl)3-D-alanyl-D-alanine; Undecaprenyl-diphospho-N-acetylmuramoyl-(N-acetylglucosamine)-L-alanyl-gamma-D-glutamyl-L-lysyl-(L-alanyl-L-alanyl)-D-alanyl-D-alanine; Undecaprenyl-diphospho-N-acetylmuramoyl-(N-acetylglucosamine)-L-alanyl-gamma-D-glutamyl-L-lysyl-(L-alanyl)-D-alanyl-D-alanine; di-trans,poly-cis-Undecaprenyl phosphate; di-trans,poly-cis-Undecaprenol; UDP-N-acetyl-alpha-D-muramoyl-L-alanyl-L-glutamate

Related pathways
- D-Amino acid metabolism; Amino sugar and nucleotide sugar metabolism; Terpenoid backbone biosynthesis
